AGORA2 Alistipes shahii ERR2221307: Peptide metabolism
Organism: Alistipes shahii ERR2221307
18 reactions and 3 genes.

1. Hydrolysis of L-alanyl-L-aspartate, EC 3.4.11.23
   L-alanyl-L-aspartate + H2O <=> L-alanine + L-aspartate  (cytosol)
   Genes: ERR2221307.contigs.RAST.CDS.2921 or (ERR2221307.contigs.RAST.CDS.1377 or ERR2221307.contigs.RAST.CDS.813)

2. Hydrolysis of L-alanyl-L-glutamine, EC 3.4.11.23
   L-alanyl-L-glutamine + H2O <=> L-alanine + L-glutamine  (cytosol)
   Genes: ERR2221307.contigs.RAST.CDS.2921 or (ERR2221307.contigs.RAST.CDS.1377 or ERR2221307.contigs.RAST.CDS.813)

3. Hydrolysis of L-alanyl-L-glutamate, EC 3.4.11.23
   L-alanyl-L-glutamate + H2O <=> L-alanine + L-glutamate  (cytosol)
   Genes: ERR2221307.contigs.RAST.CDS.2921 or (ERR2221307.contigs.RAST.CDS.1377 or ERR2221307.contigs.RAST.CDS.813)

4. Hydrolysis of L-alanylglycine, EC 3.4.11.23
   L-alanylglycine + H2O <=> L-alanine + Glycine  (cytosol)
   Genes: ERR2221307.contigs.RAST.CDS.2921 or (ERR2221307.contigs.RAST.CDS.813 or ERR2221307.contigs.RAST.CDS.1377)

5. Hydrolysis of L-alanyl-L-histidine, EC 3.4.11.23
   L-alanyl-L-histidine + H2O <=> L-alanine + L-histidine  (cytosol)
   Genes: ERR2221307.contigs.RAST.CDS.2921 or (ERR2221307.contigs.RAST.CDS.813 or ERR2221307.contigs.RAST.CDS.1377)

6. Hydrolysis of L-alanyl-L-leucine, EC 3.4.11.23
   L-alanyl-L-leucine + H2O <=> L-alanine + L-leucine  (cytosol)
   Genes: ERR2221307.contigs.RAST.CDS.2921 or (ERR2221307.contigs.RAST.CDS.1377 or ERR2221307.contigs.RAST.CDS.813)

7. Hydrolysis of L-alanyl-L-threonine, EC 3.4.11.23
   L-alanyl-L-threonine + H2O <=> L-alanine + L-threonine  (cytosol)
   Genes: ERR2221307.contigs.RAST.CDS.2921 or (ERR2221307.contigs.RAST.CDS.813 or ERR2221307.contigs.RAST.CDS.1377)

8. Hydrolysis of L-methionyl-L-alanine, EC 3.4.11.23
   H2O + L-methionyl-L-alanine <=> L-alanine + L-methionine  (cytosol)
   Genes: ERR2221307.contigs.RAST.CDS.2921 or (ERR2221307.contigs.RAST.CDS.1377 or ERR2221307.contigs.RAST.CDS.813)

9. Hydrolysis of Glycyl-L-methionine, EC 3.4.11.23
   Glycyl-L-methionine + H2O <=> Glycine + L-methionine  (cytosol)
   Genes: ERR2221307.contigs.RAST.CDS.2921 or (ERR2221307.contigs.RAST.CDS.1377 or ERR2221307.contigs.RAST.CDS.813)

10. Hydrolysis of Glycyl-L-asparagine, EC 3.4.11.23
   Glycyl-L-asparagine + H2O <=> L-asparagine + Glycine  (cytosol)
   Genes: ERR2221307.contigs.RAST.CDS.2921 or (ERR2221307.contigs.RAST.CDS.1377 or ERR2221307.contigs.RAST.CDS.813)

11. Hydrolysis of Glycyl-L-aspartate, EC 3.4.11.23
   Glycyl-L-aspartate + H2O <=> L-aspartate + Glycine  (cytosol)
   Genes: ERR2221307.contigs.RAST.CDS.2921 or (ERR2221307.contigs.RAST.CDS.1377 or ERR2221307.contigs.RAST.CDS.813)

12. Hydrolysis of Glycyl-L-glutamine, EC 3.4.11.23
   Glycyl-L-glutamine + H2O <=> L-glutamine + Glycine  (cytosol)
   Genes: ERR2221307.contigs.RAST.CDS.2921 or (ERR2221307.contigs.RAST.CDS.813 or ERR2221307.contigs.RAST.CDS.1377)

13. Hydrolysis of Glycyl-L-glutamate, EC 3.4.11.23
   Glycyl-L-glutamate + H2O <=> L-glutamate + Glycine  (cytosol)
   Genes: ERR2221307.contigs.RAST.CDS.2921 or (ERR2221307.contigs.RAST.CDS.1377 or ERR2221307.contigs.RAST.CDS.813)

14. Hydrolysis of Glycylleucine, EC 3.4.11.2
   Glycylleucine + H2O <=> Glycine + L-leucine  (cytosol)
   Genes: ERR2221307.contigs.RAST.CDS.2921 or (ERR2221307.contigs.RAST.CDS.1377 or ERR2221307.contigs.RAST.CDS.813)

15. Hydrolysis of Glycylphenylalanine, EC 3.4.11.2
   Glycylphenylalanine + H2O <=> Glycine + L-phenylalanine  (cytosol)
   Genes: ERR2221307.contigs.RAST.CDS.2921 or (ERR2221307.contigs.RAST.CDS.1377 or ERR2221307.contigs.RAST.CDS.813)

16. Hydrolysis of Prolylglycine, EC 3.4.13.18
   Glycylproline + H2O <=> Glycine + L-proline  (cytosol)
   Genes: ERR2221307.contigs.RAST.CDS.2921 or (ERR2221307.contigs.RAST.CDS.813 or ERR2221307.contigs.RAST.CDS.1377)

17. Hydrolysis of Glycyl-L-tyrosine, EC 3.4.11.23
   Glycyl-L-tyrosine + H2O <=> Glycine + L-tyrosine  (cytosol)
   Genes: ERR2221307.contigs.RAST.CDS.2921 or (ERR2221307.contigs.RAST.CDS.813 or ERR2221307.contigs.RAST.CDS.1377)

18. Gly-Cys aminopeptidase
   Gly-Cys + H2O => L-cysteine + Glycine  (cytosol)
   Genes: ERR2221307.contigs.RAST.CDS.2921 or (ERR2221307.contigs.RAST.CDS.813 or ERR2221307.contigs.RAST.CDS.1377)

Genes: ERR2221307.contigs.RAST.CDS.2921, ERR2221307.contigs.RAST.CDS.1377, ERR2221307.contigs.RAST.CDS.813